Isopentenyl diphosphate biosynthesis via mevalonate pathway in Acanthochromis polyacanthus

Class: Isoprenoid biosynthesis. Proteins placed by automatic annotation (unreviewed entries).

Sub-pathway: isopentenyl diphosphate from (R)-mevalonate
Step 1 of 3: mevalonate kinase (EC 2.7.1.36). Genes: ENSAPOG00000008431.1 (A0A3Q1GCM4)
  (R)-mevalonate + ATP = (R)-5-phosphomevalonate + ADP + H(+) [RHEA:17065]
Step 2 of 3: phosphomevalonate kinase (EC 2.7.4.2). Genes: ENSAPOG00000014996.1 (A0A3Q1G1W3)
  (R)-5-phosphomevalonate + ATP = (R)-5-diphosphomevalonate + ADP [RHEA:16341]

Not placed at a step:
Other members. Genes: ENSAPOG00000008431.1 (A0A3Q1G3U6)
